Organism: Citrus clementina
Source: MapMan bin assignment (PLAZA 5.0)

Genes assigned to this bin (4):
- LOC18042022 (alcohol dehydrogenase 1)
- LOC18042245 (alcohol dehydrogenase 1)
- LOC18042246 (alcohol dehydrogenase)
- LOC18046556 (alcohol dehydrogenase 1)

MapMan bin: Carbohydrate metabolism > fermentation > acetic acid biosynthesis > alcohol dehydrogenase (ADH)
Identifier: 3.11.1.2
Parent bin: Carbohydrate metabolism > fermentation > acetic acid biosynthesis
